Cell wall organisation > hemicellulose > xyloglucan > biosynthesis > galacturonosyltransferase (XUT1)
Anthoceros agrestis, MapMan bin assignment (PLAZA 5.0)

Identifier: 21.2.1.1.5
Parent bin: Cell wall organisation > hemicellulose > xyloglucan > biosynthesis

Genes assigned to this bin (2):
- AagrBONN_evm.TU.Sc2ySwM_368.865
- AagrBONN_evm.TU.Sc2ySwM_368.868
